Organism: Gimesia chilikensis. Proteins placed by automatic annotation (unreviewed entries).

Sub-pathway: IMP from 5-formamido-1-(5-phospho-D-ribosyl)imidazole-4-carboxamide
Step 1 of 1: IMP cyclohydrolase (EC 3.5.4.10); phosphoribosylaminoimidazolecarboxamide formyltransferase (EC 2.1.2.3). Genes: purH (HG66A1_34500, A0A517PQJ9)
  IMP + H2O = 5-formamido-1-(5-phospho-D-ribosyl)imidazole-4-carboxamide [RHEA:18445]
  (6R)-10-formyltetrahydrofolate + 5-amino-1-(5-phospho-beta-D-ribosyl)imidazole-4-carboxamide = 5-formamido-1-(5-phospho-D-ribosyl)imidazole-4-carboxamide + (6S)-5,6,7,8-tetrahydrofolate [RHEA:22192]

Sub-pathway: N(1)-(5-phospho-D-ribosyl)glycinamide from 5-phospho-alpha-D-ribose 1-diphosphate
Step 1 of 2: amidophosphoribosyltransferase (EC 2.4.2.14). Genes: purF (HG66A1_57340, A0A517PX08)
  5-phospho-beta-D-ribosylamine + L-glutamate + diphosphate = 5-phospho-alpha-D-ribose 1-diphosphate + L-glutamine + H2O [RHEA:14905]
Step 2 of 2: phosphoribosylamine--glycine ligase (EC 6.3.4.13). Genes: purD (HG66A1_23330, A0A517PME1)
  5-phospho-beta-D-ribosylamine + glycine + ATP = N(1)-(5-phospho-beta-D-ribosyl)glycinamide + ADP + phosphate + H(+) [RHEA:17453]

Sub-pathway: N(2)-formyl-N(1)-(5-phospho-D-ribosyl)glycinamide from N(1)-(5-phospho-D-ribosyl)glycinamide (10-formyl THF route)
Step 1 of 1: phosphoribosylglycinamide formyltransferase 1 (EC 2.1.2.2). Genes: purN (HG66A1_55710, A0A517PWI4)
  N(1)-(5-phospho-beta-D-ribosyl)glycinamide + (6R)-10-formyltetrahydrofolate = N(2)-formyl-N(1)-(5-phospho-beta-D-ribosyl)glycinamide + (6S)-5,6,7,8-tetrahydrofolate + H(+) [RHEA:15053]

Sub-pathway: 5-amino-1-(5-phospho-D-ribosyl)imidazole from N(2)-formyl-N(1)-(5-phospho-D-ribosyl)glycinamide
Step 1 of 2: phosphoribosylformylglycinamidine synthase (EC 6.3.5.3). Genes: purL (HG66A1_11070, A0A517PIY4)
  N(2)-formyl-N(1)-(5-phospho-beta-D-ribosyl)glycinamide + L-glutamine + ATP + H2O = 2-formamido-N(1)-(5-O-phospho-beta-D-ribosyl)acetamidine + L-glutamate + ADP + phosphate + H(+) [RHEA:17129]
Step 2 of 2: phosphoribosylformylglycinamidine cyclo-ligase (EC 6.3.3.1). Genes: purM (HG66A1_05410, A0A517PHF1)
  2-formamido-N(1)-(5-O-phospho-beta-D-ribosyl)acetamidine + ATP = 5-amino-1-(5-phospho-beta-D-ribosyl)imidazole + ADP + phosphate + H(+) [RHEA:23032]

Sub-pathway: 5-amino-1-(5-phospho-D-ribosyl)imidazole-4-carboxylate from 5-amino-1-(5-phospho-D-ribosyl)imidazole (N5-CAIR route)
Step 1 of 2: 5-(carboxyamino)imidazole ribonucleotide synthase (EC 6.3.4.18). Genes: purK (HG66A1_07030, A0A517PHT4)
  5-amino-1-(5-phospho-beta-D-ribosyl)imidazole + hydrogencarbonate + ATP = 5-carboxyamino-1-(5-phospho-D-ribosyl)imidazole + ADP + phosphate + 2 H(+) [RHEA:19317]
Step 2 of 2: 5-(carboxyamino)imidazole ribonucleotide mutase (EC 5.4.99.18). Genes: purE (HG66A1_07040, A0A517PHX6)
  5-carboxyamino-1-(5-phospho-D-ribosyl)imidazole + H(+) = 5-amino-1-(5-phospho-D-ribosyl)imidazole-4-carboxylate [RHEA:13193]

Sub-pathway: 5-amino-1-(5-phospho-D-ribosyl)imidazole-4-carboxamide from 5-amino-1-(5-phospho-D-ribosyl)imidazole-4-carboxylate
Step 1 of 2: phosphoribosylaminoimidazolesuccinocarboxamide synthase (EC 6.3.2.6). Genes: purC (HG66A1_06370, A0A517PHM1)
  5-amino-1-(5-phospho-D-ribosyl)imidazole-4-carboxylate + L-aspartate + ATP = (2S)-2-[5-amino-1-(5-phospho-beta-D-ribosyl)imidazole-4-carboxamido]succinate + ADP + phosphate + 2 H(+) [RHEA:22628]
Step 2 of 2: adenylosuccinate lyase (EC 4.3.2.2). Genes: purB (HG66A1_51610, A0A517PVE9)
  (2S)-2-[5-amino-1-(5-phospho-beta-D-ribosyl)imidazole-4-carboxamido]succinate = 5-amino-1-(5-phospho-beta-D-ribosyl)imidazole-4-carboxamide + fumarate [RHEA:23920]
  N(6)-(1,2-dicarboxyethyl)-AMP = fumarate + AMP [RHEA:16853]

Pathway: IMP biosynthesis via de novo pathway (purine metabolism) in Gimesia chilikensis.
